D-tagatose 6-phosphate degradation in Brenneria salicis ATCC 15712 = DSM 30166

Class: Carbohydrate metabolism. Proteins placed by automatic annotation (unreviewed entries).

Other members. Genes: DES54_12639 (A0A366I1C9)
